Subunit: RAPGEF1
Organism: Homo sapiens

Predicted complexes listed under this subunit:
- PLEK, CRKL, RAPGEF1 [hu.MAP3]
- CRKL, RAPGEF1, PRAG1 [hu.MAP2]
- CRKL, RAPGEF1, PRAG1, PEAK1 [hu.MAP]
- CRKL, RAPGEF1, GORAB, PRAG1 [hu.MAP]